A KEGG organism pathway
Organism: Maribacter litopenaei (Prokaryotes > Bacteria > Bacteroidota > Maribacter)
Derived from the reference map by orthology, which does not show that the pathway is active here.
Only part of this genome's gene assignments is listed here.

## Reaction sequence 1 (genes listed for only part of it)
(1) Pantothenate => D-4'-Phosphopantothenate. Reaction R03018.
(2) D-4'-Phosphopantothenate => (R)-4'-Phosphopantothenoyl-L-cysteine. CTP + D-4'-Phosphopantothenate + L-Cysteine <=> CMP + Diphosphate + (R)-4'-Phosphopantothenoyl-L-cysteine (R04231, EC 6.3.2.5). Catalysed by phosphopantothenoylcysteine decarboxylase / phosphopantothenate---cysteine ligase: coaBC (NYZ99_09335).
(3) (R)-4'-Phosphopantothenoyl-L-cysteine => Pantetheine 4'-phosphate. (R)-4'-Phosphopantothenoyl-L-cysteine <=> Pantetheine 4'-phosphate + CO2 (R03269, EC 4.1.1.36). Catalysed by phosphopantothenoylcysteine decarboxylase / phosphopantothenate---cysteine ligase: coaBC.
(4) Pantetheine 4'-phosphate <=> Dephospho-CoA. ATP + Pantetheine 4'-phosphate <=> Diphosphate + Dephospho-CoA (R03035, EC 2.7.7.3). Catalysed by pantetheine-phosphate adenylyltransferase: coaD (NYZ99_13805).
(5) Dephospho-CoA => CoA. ATP + Dephospho-CoA <=> ADP + CoA (R00130, EC 2.7.1.24). Catalysed by dephospho-CoA kinase: coaE (NYZ99_09370).

## Further reactions
- 3-Methyl-2-oxobutanoic acid => 2-Dehydropantoate. 5,10-Methylenetetrahydrofolate + 3-Methyl-2-oxobutanoic acid + H2O <=> Tetrahydrofolate + 2-Dehydropantoate (R01226, EC 2.1.2.11). Catalysed by 3-methyl-2-oxobutanoate hydroxymethyltransferase: panB (NYZ99_09625).
- (R)-Pantoate + beta-Alanine => Pantothenate. ATP + (R)-Pantoate + beta-Alanine <=> AMP + Diphosphate + Pantothenate (R02473, EC 6.3.2.1). Catalysed by pantoate--beta-alanine ligase: panC (NYZ99_18375).
- Pyruvate => (S)-2-Acetolactate. (S)-2-Acetolactate + CO2 <=> 2 Pyruvate (R00226, EC 2.2.1.6). Catalysed by acetolactate synthase I/II/III large subunit: ilvB (NYZ99_08110).
- (S)-2-Acetolactate => (R)-2,3-Dihydroxy-3-methylbutanoate. (R)-2,3-Dihydroxy-3-methylbutanoate + NADP+ <=> (S)-2-Acetolactate + NADPH + H+ (R04439, EC 1.1.1.86). Catalysed by ketol-acid reductoisomerase: ilvC (NYZ99_08125).

The pathway described above: Pantothenate and CoA biosynthesis - Maribacter litopenaei
KEGG pathway mlio00770
Class: Metabolism > Metabolism of cofactors and vitamins

## Modules complete in this genome
- Coenzyme A biosynthesis, pantothenate => CoA (M00120)
